One subsystem of AGORA2 Murimonas intestini DSM 26524, a genome-scale metabolic model of Murimonas intestini DSM 26524, version 2.01: 38 reactions and 25 genes.
Reactions are grouped by the subsystem they have in other AGORA2 strains.

- N-Acetyl-beta-D-mannosaminyl-1,4-N-acetyl-D- glucosaminyldiphosphoundecaprenol + 45 CDPglycerol ⇌ 45 CMP + 45 proton + Prenol-45n teichoic acid in the cytoplasm. CDP-glycerol polyglycerophosphate glycerophosphotransferase, encoded by unknown gene and C7383_RS11275. MetaNetX MNXR28650.
- 45 D-alanine + 45 ATP + Prenol-45n teichoic acid → 45 AMP + 45 Water + 45 Diphosphate + Prenol-45n teichoic acid-alanine substituted in the cytoplasm. D-alanine-polyphosphoribitol ligase, no gene assigned. MetaNetX MNXR28649.
- Peptidoglycan polymer (n-1 subunits) + Prenol-45n teichoic acid-alanine substituted ⇌ glycerol teichoic acid (n=45), linked, D-ala substituted + Undecaprenyl phosphate in the cytoplasm. Teichoic acid D-alanine substituted export, encoded by (C7383_RS00810 or C7383_RS00235 or C7383_RS22135) and C7383_RS00230. MetaNetX MNXR28654.
- UDP-N-acetyl-alpha-D-glucosamine(2-) + Undecaprenyl phosphate → UMP + Undecaprenyl diphospho N-acetyl-glucosamine in the cytoplasm. UDP-N-acetylglucosamine:undecaprenylphosphate N-acetylglucosamine -1-phosphate transferase (EC 2.7.8.33), no gene assigned. MetaNetX MNXR81467.
- Water + 30 UDP-N-acetyl-D-galactosamine(2-) + 30 UDPglucose ⇌ minor teichoic acid (acetylgalactosamine glucose phosphate, n=30) + 30 UDP + 30 UMP in the cytoplasm. Minor teichoic acid synthesis (n=30), no gene assigned. MetaNetX MNXR84311.
- UDP-N-acetylmuramoyl-L-alanyl-gamma-D-glutamyl-L-lysyl-D-alanyl-D-alanine + Undecaprenyl phosphate → Undecaprenyl-diphospho-N-acetylmuramoyl-L-alanyl-gamma-D-glutamyl-L-lysyl-D-alanyl-D-alanine + UMP in the cytoplasm. phospho-N-acetylmuramoyl-pentapeptide-transferase (gamma-glutamate) (EC 2.7.8.13), encoded by C7383_RS04140. MetaNetX MNXR55822.
- Undecaprenyl-diphospho-N-acetylmuramoyl-L-alanyl-gamma-D-glutamyl-L-lysyl-D-alanyl-D-alanine + UDP-N-acetyl-alpha-D-glucosamine(2-) → proton + Undecaprenyl-diphospho-N-acetylmuramoyl-(N-acetylglucosamine)-L-alanyl-gamma-D-glutamyl-L-lysyl-D-alanyl-D-alanine + UDP in the cytoplasm. UDP-N-acetylglucosamine-N-acetylmuramyl-(pentapeptide)pyrophosphoryl-undecaprenol N-acetylglucosamine transferase (EC 2.4.1.227), encoded by C7383_RS09985. MetaNetX MNXR55984.
- ATP + Ammonium + Undecaprenyl-diphospho-N-acetylmuramoyl-(N-acetylglucosamine)-L-alanyl-gamma-D-glutamyl-L-lysyl-D-alanyl-D-alanine → ADP + proton + hydrogenphosphate + Undecaprenyl-diphospho-N-acetylmuramoyl-(N-acetylglucosamine)-L-alanyl-D-isoglutaminyl-L-lysyl-D-alanyl-D-alanine in the cytoplasm. glutamine synthetase (uaaGgla) (EC 6.3.1.2), encoded by C7383_RS24565 or C7383_RS13720. MetaNetX MNXR83020.
- Undecaprenyl phosphate + UDP-N-acetylmuramoyl-L-alanyl-D-glutamyl-meso-2,6-diaminopimeloyl-D-alanyl-D-alanine → Undecaprenyl-diphospho-N-acetylmuramoyl-L-alanyl-D-glutamyl-meso-2,6-diaminopimeloyl-D-alanyl-D-alanine + UMP in the cytoplasm. phospho-N-acetylmuramoyl-pentapeptide-transferase (meso-2,6-diaminopimelate) (EC 2.7.8.13), encoded by C7383_RS04140. MetaNetX MNXR4101.
- UDP-N-acetyl-alpha-D-glucosamine(2-) + Undecaprenyl-diphospho-N-acetylmuramoyl-L-alanyl-D-glutamyl-meso-2,6-diaminopimeloyl-D-alanyl-D-alanine → proton + Undecaprenyl-diphospho-N-acetylmuramoyl-(N-acetylglucosamine)-L-ala-D-glu-meso-2,6-diaminopimeloyl-D-ala-D-ala + UDP in the cytoplasm. UDP-N-acetylglucosamine-N-acetylmuramyl-(pentapeptide)pyrophosphoryl-undecaprenol N-acetylglucosamine transferase (EC 2.4.1.227), encoded by C7383_RS09985. MetaNetX MNXR55985.
- ATP + Ammonium + Undecaprenyl-diphospho-N-acetylmuramoyl-(N-acetylglucosamine)-L-ala-D-glu-meso-2,6-diaminopimeloyl-D-ala-D-ala → ADP + proton + hydrogenphosphate + Undecaprenyl-diphospho-N-acetylmuramoyl-(N-acetylglucosamine)-L-alanyl-D-glutaminyl-meso-2,6-diaminopimeloyl-D-alanyl-D-alanine in the cytoplasm. glutamine synthetase (uaagmda) (EC 6.3.1.2), encoded by C7383_RS13720 or C7383_RS24565. MetaNetX MNXR83021.
- Peptidoglycan polymer (n-1 subunits) + proton + Undecaprenyl-diphospho-N-acetylmuramoyl-(N-acetylglucosamine)-L-ala-D-glu-meso-2,6-diaminopimeloyl-D-ala-D-ala → Peptidoglycan polymer (n subunits) + Carbon dioxide + Undecaprenyl diphosphate in the cytoplasm. Peptidoglycan subunit synthesis, encoded by C7383_RS12380 or C7383_RS12965. MetaNetX MNXR67415.
- Water + Undecaprenyl diphosphate → proton + hydrogenphosphate + Undecaprenyl phosphate in the cytoplasm. undecaprenyl-diphosphatase (EC 3.6.1.27), encoded by C7383_RS13675 or C7383_RS01995. MetaNetX MNXR55989.
- Peptidoglycan polymer (n-1 subunits) + Prenol-45n teichoic acid-glucose substituted ⇌ glycerol teichoic acid (n=45), linked, glucose substituted + Undecaprenyl phosphate in the cytoplasm. Teichoic acid glucose substituted export, encoded by (C7383_RS22135 or C7383_RS00235 or C7383_RS00810) and C7383_RS00230. MetaNetX MNXR28653.
- Peptidoglycan polymer (n-1 subunits) + Prenol-45n teichoic acid ⇌ glycerol teichoic acid (n=45), linked, unsubstituted + Undecaprenyl phosphate in the cytoplasm. Teichoic acid unsubstituted export, encoded by C7383_RS00230 and (C7383_RS22135 or C7383_RS00235 or C7383_RS00810). MetaNetX MNXR28652.
- Prenol-45n teichoic acid + 45 UDPglucose ⇌ 45 proton + Prenol-45n teichoic acid-glucose substituted + 45 UDP in the cytoplasm. Polyglycerol-phosphate alpha-glucosyltransferase, no gene assigned. MetaNetX MNXR80491.
- Acetyl-CoA + D-Glucosamine 1-phosphate → N-Acetyl-D-glucosamine 1-phosphate + Coenzyme A + proton in the cytoplasm. glucosamine-1-phosphate N-acetyltransferase (EC 2.3.1.157), encoded by unknown gene and C7383_RS10760. MetaNetX MNXR2417.
- ATP + Ammonium + Undecaprenyl-diphospho-N-acetylmuramoyl-(N-acetylglucosamine)-L-alanyl-D-glutamyl-L-lysyl-D-alanyl-D-alanine → ADP + proton + hydrogenphosphate + Undecaprenyl-diphospho-N-acetylmuramoyl-(N-acetylglucosamine)-L-alanyl-D-glutaminyl-L-lysyl-D-alanyl-D-alanine in the cytoplasm. glutamine synthetase (uaaAgld) (EC 6.3.1.2), encoded by C7383_RS24565 or C7383_RS13720. MetaNetX MNXR83019.
- Glycerol 3-phosphate + fa6coa,Iso-C16:0 CoA Isohexadecanoyl-CoA ⇌ 1-hexadecanoyl-sn-glycerol 3-phosphate + Coenzyme A in the cytoplasm. Hexadecanoyl(palmitoyl)-glycerol-3-phosphate O-acyltransferase, encoded by C7383_RS11820 and C7383_RS24450. MetaNetX MNXR80496.
- D-Glucosamine 1-phosphate ⇌ D-Glucosamine 6-phosphate in the cytoplasm. phosphoglucosamine mutase (EC 5.4.2.10), encoded by C7383_RS13660 or C7383_RS19900. MetaNetX MNXR4183.
- Glycerol 3-phosphate + Stearoyl-CoA (n-C18:0CoA) → 1-octadecanoyl-sn-glycerol 3-phosphate + Coenzyme A in the cytoplasm. Stearoyl-glycerol-3-phosphate O-acyltransferase, encoded by C7383_RS11820 and C7383_RS24450. MetaNetX MNXR92341.
- Glycerol 3-phosphate + Tetradecanoyl-CoA (n-C14:0CoA) ⇌ 1-tetradecanoyl-sn-glycerol 3-phosphate + Coenzyme A in the cytoplasm. Tetradecanoyl-CoA(myristoyl)-glycerol-3-phosphate O-acyltransferase, encoded by C7383_RS24450 and C7383_RS11820. MetaNetX MNXR28660.
- dTDP-4-dehydro-6-deoxy-alpha-D-glucose(2-) → dTDP-4-dehydro-6-deoxy-L-mannose(2-) in the cytoplasm. DTDP-4-Dehydrorhamnose 3, 5-Epimerase (EC 5.1.3.13), encoded by C7383_RS00225. MetaNetX MNXR74752.
- 24 CDPglycerol + Diglucosyl-1,2 dimyristoylglycerol ⇌ 24 CMP + 24 proton + Myristoyllipoteichoic acid (n=24), linked, unsubstituted in the cytoplasm. myristoyl-lipoteichoic acid synthesis (n=24), linked, unsubstituted (EC 2.7.8.12), encoded by C7383_RS11275. MetaNetX MNXR28747.
- 24 CDPglycerol + Diglucosyl-1,2 dipalmitoylglycerol ⇌ 24 CMP + 24 proton + Palmitoyllipoteichoic acid (n=24), linked, unsubstituted in the cytoplasm. palmitoyl-lipoteichoic acid synthesis (n=24), linked, unsubstituted (EC 2.7.8.12), encoded by C7383_RS11275. MetaNetX MNXR28746.
- 24 CDPglycerol + Diglucosyl-1,2 distearoylglycerol ⇌ 24 CMP + 24 proton + Stearoyllipoteichoic acid (n=24), linked, unsubstituted in the cytoplasm. stearoyl-lipoteichoic acid synthesis (n=24), linked, unsubstituted (EC 2.7.8.12), encoded by C7383_RS11275. MetaNetX MNXR28748.
- 24 CDPglycerol + Diglucosyl-1,2 dianteisopentadecanoylglycerol ⇌ Anteisopentadecanoyllipoteichoic acid (n=24), linked, unsubstituted + 24 CMP + 24 proton in the cytoplasm. anteisopentadecanoyl-lipoteichoic acid synthesis (n=24), linked, unsubstituted (EC 2.7.8.12), encoded by C7383_RS11275. MetaNetX MNXR28753.
- 24 CDPglycerol + Diglucosyl-1,2 dianteisoheptadecanoylglycerol ⇌ Anteisoheptadecanoyllipoteichoic acid (n=24), linked, unsubstituted + 24 CMP + 24 proton in the cytoplasm. anteisoheptadecanoyl-lipoteichoic acid synthesis (n=24), linked, unsubstituted (EC 2.7.8.12), encoded by C7383_RS11275. MetaNetX MNXR28750.
- 24 CDPglycerol + Diglucosyl-1,2 diisotetradecanoylglycerol ⇌ 24 CMP + 24 proton + Isotetradecanoyllipoteichoic acid (n=24), linked, unsubstituted in the cytoplasm. isotetradecanoyl-lipoteichoic acid synthesis (n=24), linked, unsubstituted (EC 2.7.8.12), encoded by C7383_RS11275. MetaNetX MNXR28751.
- 24 CDPglycerol + Diglucosyl-1,2 diisopentadecanoylglycerol ⇌ 24 CMP + 24 proton + Isopentadecanoyllipoteichoic acid (n=24), linked, unsubstituted in the cytoplasm. isopentadecanoyl-lipoteichoic acid synthesis (n=24), linked, unsubstituted (EC 2.7.8.12), encoded by C7383_RS11275. MetaNetX MNXR28752.
- 24 CDPglycerol + Diglucosyl-1,2 diisohexadecanoylglycerol ⇌ 24 CMP + 24 proton + Isohexadecanoyllipoteichoic acid (n=24), linked, unsubstituted in the cytoplasm. isohexadecanoyl-lipoteichoic acid synthesis (n=24), linked, unsubstituted (EC 2.7.8.12), encoded by C7383_RS11275. MetaNetX MNXR28754.
- 24 CDPglycerol + Diglucosyl-1,2 diisoheptadecanoylglycerol ⇌ 24 CMP + 24 proton + Isoheptadecanoyllipoteichoic acid (n=24), linked, unsubstituted in the cytoplasm. isoheptadecanoyl-lipoteichoic acid synthesis (n=24), linked, unsubstituted (EC 2.7.8.12), encoded by C7383_RS11275. MetaNetX MNXR28749.
- proton + Nicotinamide adenine dinucleotide phosphate - reduced + UDP-N-acetyl-3-O-(1-carboxyvinyl)-D-glucosamine → Nicotinamide adenine dinucleotide phosphate + UDP-N-acetylmuramate in the cytoplasm. UDP-N-acetylenolpyruvoylglucosamine reductase (EC 1.1.1.158), encoded by C7383_RS15885. MetaNetX MNXR55988.
- L-alanine + ATP + UDP-N-acetylmuramate → ADP + proton + hydrogenphosphate + UDP-N-acetylmuramoyl-L-alanine in the cytoplasm. UDP-N-acetylmuramoyl-L-alanine synthetase (EC 6.3.2.8), encoded by C7383_RS19300. MetaNetX MNXR55986.
- ATP + D-Glutamate + UDP-N-acetylmuramoyl-L-alanine → ADP + proton + hydrogenphosphate + UDP-N-acetylmuramoyl-L-alanyl-D-glutamate in the cytoplasm. UDP-N-acetylmuramoyl-L-alanyl-D-glutamate synthetase (EC 6.3.2.9), encoded by C7383_RS04135. MetaNetX MNXR5205.
- meso-2,6-Diaminoheptanedioate + ATP + UDP-N-acetylmuramoyl-L-alanyl-D-glutamate → ADP + proton + hydrogenphosphate + UDP-N-acetylmuramoyl-L-alanyl-D-gamma-glutamyl-meso-2,6-diaminopimelate in the cytoplasm. UDP-N-acetylmuramoyl-L-alanyl-D-glutamyl-meso-2,6-diaminopimelate synthetase (EC 6.3.2.13), encoded by C7383_RS18025 or C7383_RS19670. MetaNetX MNXR5186.
- D-Alanyl-D-alanine + ATP + UDP-N-acetylmuramoyl-L-alanyl-D-gamma-glutamyl-meso-2,6-diaminopimelate → ADP + proton + hydrogenphosphate + UDP-N-acetylmuramoyl-L-alanyl-D-glutamyl-meso-2,6-diaminopimeloyl-D-alanyl-D-alanine in the cytoplasm. UDP-N-acetylmuramoyl-L-alanyl-D-glutamyl-meso-2,6-diaminopimeloyl-D-alanyl-D-alanine synthetase (EC 6.3.2.15), no gene assigned. MetaNetX MNXR5251.
- Farnesyl diphosphate + 8 Isopentenyl diphosphate → 8 Diphosphate + Undecaprenyl diphosphate in the cytoplasm. Undecaprenyl diphosphate synthase (EC 2.5.1.31), encoded by C7383_RS20195. MetaNetX MNXR55990.

Subsystem: Cell wall biosynthesis